traumatin and (Z)-3-hexen-1-yl acetate biosynthesis

Organism: Camellia sinensis
Source: TeaCyc enzyme list, placed on PMN pathways by enzyme name (computationally predicted pathway/genome database)

Reactions in order:
1. dioxygen + α-linolenate => 13(S)-HPOTE (EC 1.13.11.12; RXN-1321)
   enzyme: linolenate 13S-lipoxygenase, encoded by CSS0041434, CSS0021769, CSS0000943, CSS0001947, CSS0003467, CSS0025874, CSS0026692, CSS0028740, CSS0029254, CSS0011423, CSS0031618, CSS0032783, CSS0033612, CSS0047561, CSS0015920
2. 13(S)-HPOTE => (9Z)-12-oxo-dodec-9-enoate + (Z)-3-hexanal (EC 4.2.1.M19, 4.2.1.M17; RXN-1345)
   enzyme: 13-HPOTE lyase, encoded by CSS0023501
3. (Z)-3-hexanal => (E)-2-hexenal (RXN-1346; spontaneous)
4. (E)-2-hexenal + NADPH + H+ => (E)-2-hexenol + NADP+ (EC 1.1.1.2; RXN-12299)
   enzyme: trans-2-hexenal reductase, encoded by CSS0019852, CSS0019878, CSS0020849, CSS0042145, CSS0023192, CSS0001553, CSS0001685, CSS0025612, CSS0045689, CSS0033951, CSS0014657, CSS0049675
5. (Z)-3-hexanal + NADH + H+ => (Z)-hex-3-en-ol + NAD+ (RXN-1347)
   no enzyme is linked to this step in the database
   follows step 2
6. acetyl-CoA + (Z)-hex-3-en-ol => (3Z)-hex-3-en-1-yl acetate + coenzyme A (EC 2.3.1.195; RXN-11852)
   no enzyme is linked to this step in the database
7. linoleate + dioxygen => (13S)-HPODE (EC 1.13.11.12; LIPOXYGENASE-RXN)
   enzyme: linoleate 13S-lipoxygenase, encoded by CSS0041434, CSS0021769, CSS0000943, CSS0001947, CSS0003467, CSS0025874, CSS0026692, CSS0028740, CSS0029254, CSS0011423, CSS0031618, CSS0032783, CSS0033612, CSS0047561, CSS0015920
8. (13S)-HPODE => (9Z)-12-oxo-dodec-9-enoate + 1-hexanal (EC 4.2.1.M19, 4.2.1.M17; HYDROHEX-RXN)
   enzyme: 13-HPODE lyase, encoded by CSS0023501
9. (9Z)-12-oxo-dodec-9-enoate => traumatin (RXN-1349)
   no enzyme is linked to this step in the database
   follows step 2

Genes (28): CSS0041434, CSS0021769, CSS0000943, CSS0001947, CSS0003467, CSS0025874, CSS0026692, CSS0028740, CSS0029254, CSS0011423, CSS0031618, CSS0032783, CSS0033612, CSS0047561, CSS0015920, CSS0023501, CSS0019852, CSS0019878, CSS0020849, CSS0042145, CSS0023192, CSS0001553, CSS0001685, CSS0025612, CSS0045689, CSS0033951, CSS0014657, CSS0049675

Identifier: PWY-5410
Synonyms: 13-lipoxygenase and 13-hydroperoxide lyase pathway; 13-LOX and 13-HPL pathway
Pathway class: Fatty Acid Derivative Biosynthesis
Evidence in the reference record: experimental
References: PMID 1221977, 11828481, 7567995, 9701595

Summary (from the reference record of this pathway):
Lipoxygenases (LOX) are ubiquitous enzymes in eukaryotes. Depending on the positional specificities, they are further classified as 9-LOX and 13-LOX, converting poly unsaturated fatty acids to 9-hydroperoxides and 13-hydroperoxides, respectively. In plants, most reported LOXs are 13-LOXs, which is important in the biosynthesis of the plant hormone jasmonic acid (jasmonic acid biosynthesis). The hydroperoxide intermediates can be converted to aldehydes and oxoacids by hydroperoxide lyases (HPL). HPLs are divided into two groups, 9-HPL and 13-HPL, depending on their substrate preferences, either being 9-hydroperoxides, or 13-hydroperoxides. 13-HPL activity has been detected in many plants. It leads to the biosynthesis of the regulatory molecule traumatin (12-oxo-trans-10-dodecenoate). In addition, the aldehydes and alcohols produced by 13-HPL give the flavors and tastes to plants, such as the cucumber odor.
